Cell cycle organisation > cell cycle control > regulation > key regulator (RBR)
Beta vulgaris, MapMan bin assignment (PLAZA 5.0)

Identifier: 13.1.2.2
Parent bin: Cell cycle organisation > cell cycle control > regulation

Genes assigned to this bin (1):
- EL10Ac1g02273
